Pathway: Fatty acid biosynthesis - Cherax quadricarinatus (Australian red claw crayfish)
KEGG pathway cqd00061
Organism: Cherax quadricarinatus (Australian red claw crayfish) (Eukaryotes > Animals > other Arthropods > Crustaceans)
Genes are placed on KEGG's reference pathway by orthology. The organism may not use every step.
Class: Metabolism > Lipid metabolism

Fatty acid biosynthesis, elongation (module M00083, complete in this genome):
1) Acetyl-[acyl-carrier protein] + Malonyl-[acyl-carrier protein] => Acetoacetyl-[acp]. Acetyl-[acyl-carrier protein] + Malonyl-[acyl-carrier protein] <=> Acetoacetyl-[acp] + CO2 + Acyl-carrier protein (R04355, EC 2.3.1.179, 2.3.1.85). Catalysed by fatty acid synthase, animal type: FASN1 (128692993); 3-oxoacyl-[acyl-carrier-protein] synthase II: 128698556.
2) Acetoacetyl-[acp] <=> (3R)-3-Hydroxybutanoyl-[acyl-carrier protein]. (3R)-3-Hydroxybutanoyl-[acyl-carrier protein] + NADP+ <=> Acetoacetyl-[acp] + NADPH + H+ (R04533, EC 2.3.1.85). Catalysed by fatty acid synthase, animal type: FASN1.
3) (3R)-3-Hydroxybutanoyl-[acyl-carrier protein] <=> But-2-enoyl-[acyl-carrier protein]. (3R)-3-Hydroxybutanoyl-[acyl-carrier protein] <=> But-2-enoyl-[acyl-carrier protein] + H2O (R04428, EC 2.3.1.85). Catalysed by fatty acid synthase, animal type: FASN1.
4) But-2-enoyl-[acyl-carrier protein] <=> Butyryl-[acp]. Butyryl-[acp] + NADP+ <=> But-2-enoyl-[acyl-carrier protein] + NADPH + H+ (R04430, EC 2.3.1.85, 1.3.1.-). Catalysed by fatty acid synthase, animal type: FASN1; mitochondrial enoyl-[acyl-carrier protein] reductase / trans-2-enoyl-CoA reductase: 128702127.
5) Butyryl-[acp] + Malonyl-[acyl-carrier protein] => 3-Oxohexanoyl-[acp]. Butyryl-[acp] + Malonyl-[acyl-carrier protein] <=> 3-Oxohexanoyl-[acp] + CO2 + Acyl-carrier protein (R04952, EC 2.3.1.179, 2.3.1.85). Catalysed by fatty acid synthase, animal type: FASN1; 3-oxoacyl-[acyl-carrier-protein] synthase II: 128698556.
6) 3-Oxohexanoyl-[acp] <=> (3R)-3-Hydroxyhexanoyl-[acyl-carrier protein]. (3R)-3-Hydroxyhexanoyl-[acyl-carrier protein] + NADP+ <=> 3-Oxohexanoyl-[acp] + NADPH + H+ (R04953, EC 2.3.1.85). Catalysed by fatty acid synthase, animal type: FASN1.
7) (3R)-3-Hydroxyhexanoyl-[acyl-carrier protein] <=> trans-Hex-2-enoyl-[acp]. (3R)-3-Hydroxyhexanoyl-[acyl-carrier protein] <=> trans-Hex-2-enoyl-[acp] + H2O (R04954, EC 2.3.1.85). Catalysed by fatty acid synthase, animal type: FASN1.
8) trans-Hex-2-enoyl-[acp] <=> Hexanoyl-[acp]. Hexanoyl-[acp] + NADP+ <=> trans-Hex-2-enoyl-[acp] + NADPH + H+ (R04956, EC 2.3.1.85, 1.3.1.-). Catalysed by fatty acid synthase, animal type: FASN1; mitochondrial enoyl-[acyl-carrier protein] reductase / trans-2-enoyl-CoA reductase: 128702127.
9) Hexanoyl-[acp] + Malonyl-[acyl-carrier protein] => 3-Oxooctanoyl-[acp]. Hexanoyl-[acp] + Malonyl-[acyl-carrier protein] <=> 3-Oxooctanoyl-[acp] + CO2 + Acyl-carrier protein (R04957, EC 2.3.1.179, 2.3.1.85). Catalysed by fatty acid synthase, animal type: FASN1; 3-oxoacyl-[acyl-carrier-protein] synthase II: 128698556.
10) 3-Oxooctanoyl-[acp] <=> (3R)-3-Hydroxyoctanoyl-[acyl-carrier protein]. (3R)-3-Hydroxyoctanoyl-[acyl-carrier protein] + NADP+ <=> 3-Oxooctanoyl-[acp] + NADPH + H+ (R04536, EC 2.3.1.85). Catalysed by fatty acid synthase, animal type: FASN1.
11) (3R)-3-Hydroxyoctanoyl-[acyl-carrier protein] <=> trans-Oct-2-enoyl-[acp]. (3R)-3-Hydroxyoctanoyl-[acyl-carrier protein] <=> trans-Oct-2-enoyl-[acp] + H2O (R04537, EC 2.3.1.85). Catalysed by fatty acid synthase, animal type: FASN1.
12) trans-Oct-2-enoyl-[acp] <=> Octanoyl-[acp]. Octanoyl-[acp] + NADP+ <=> trans-Oct-2-enoyl-[acp] + NADPH + H+ (R04959, EC 2.3.1.85, 1.3.1.-). Catalysed by fatty acid synthase, animal type: FASN1; mitochondrial enoyl-[acyl-carrier protein] reductase / trans-2-enoyl-CoA reductase: 128702127.
13) Octanoyl-[acp] + Malonyl-[acyl-carrier protein] => 3-Oxodecanoyl-[acp]. Octanoyl-[acp] + Malonyl-[acyl-carrier protein] <=> 3-Oxodecanoyl-[acp] + CO2 + Acyl-carrier protein (R04960, EC 2.3.1.179, 2.3.1.85). Catalysed by fatty acid synthase, animal type: FASN1; 3-oxoacyl-[acyl-carrier-protein] synthase II: 128698556.
14) 3-Oxodecanoyl-[acp] <=> (3R)-3-Hydroxydecanoyl-[acyl-carrier protein]. (3R)-3-Hydroxydecanoyl-[acyl-carrier protein] + NADP+ <=> 3-Oxodecanoyl-[acp] + NADPH (R04534, EC 2.3.1.85). Catalysed by fatty acid synthase, animal type: FASN1.
15) (3R)-3-Hydroxydecanoyl-[acyl-carrier protein] <=> trans-Dec-2-enoyl-[acp]. (3R)-3-Hydroxydecanoyl-[acyl-carrier protein] <=> trans-Dec-2-enoyl-[acp] + H2O (R04535, EC 2.3.1.85). Catalysed by fatty acid synthase, animal type: FASN1.
16) trans-Dec-2-enoyl-[acp] <=> Decanoyl-[acp]. Decanoyl-[acp] + NADP+ <=> trans-Dec-2-enoyl-[acp] + NADPH + H+ (R04962, EC 2.3.1.85, 1.3.1.-). Catalysed by fatty acid synthase, animal type: FASN1; mitochondrial enoyl-[acyl-carrier protein] reductase / trans-2-enoyl-CoA reductase: 128702127.
17) Decanoyl-[acp] + Malonyl-[acyl-carrier protein] => 3-Oxododecanoyl-[acp]. Decanoyl-[acp] + Malonyl-[acyl-carrier protein] <=> 3-Oxododecanoyl-[acp] + CO2 + Acyl-carrier protein (R04963, EC 2.3.1.179, 2.3.1.85). Catalysed by fatty acid synthase, animal type: FASN1; 3-oxoacyl-[acyl-carrier-protein] synthase II: 128698556.
18) 3-Oxododecanoyl-[acp] <=> (3R)-3-Hydroxydodecanoyl-[acyl-carrier protein]. (3R)-3-Hydroxydodecanoyl-[acyl-carrier protein] + NADP+ <=> 3-Oxododecanoyl-[acp] + NADPH + H+ (R04964, EC 2.3.1.85). Catalysed by fatty acid synthase, animal type: FASN1.
19) (3R)-3-Hydroxydodecanoyl-[acyl-carrier protein] <=> trans-Dodec-2-enoyl-[acp]. (3R)-3-Hydroxydodecanoyl-[acyl-carrier protein] <=> trans-Dodec-2-enoyl-[acp] + H2O (R04965, EC 2.3.1.85). Catalysed by fatty acid synthase, animal type: FASN1.
20) trans-Dodec-2-enoyl-[acp] <=> Dodecanoyl-[acyl-carrier protein]. Dodecanoyl-[acyl-carrier protein] + NADP+ <=> trans-Dodec-2-enoyl-[acp] + NADPH + H+ (R04725, EC 2.3.1.85, 1.3.1.-). Catalysed by fatty acid synthase, animal type: FASN1; mitochondrial enoyl-[acyl-carrier protein] reductase / trans-2-enoyl-CoA reductase: 128702127.
21) Dodecanoyl-[acyl-carrier protein] + Malonyl-[acyl-carrier protein] => 3-Oxotetradecanoyl-[acp]. Dodecanoyl-[acyl-carrier protein] + Malonyl-[acyl-carrier protein] <=> 3-Oxotetradecanoyl-[acp] + CO2 + Acyl-carrier protein (R04726, EC 2.3.1.179, 2.3.1.85). Catalysed by fatty acid synthase, animal type: FASN1; 3-oxoacyl-[acyl-carrier-protein] synthase II: 128698556.
22) 3-Oxotetradecanoyl-[acp] <=> (3R)-3-Hydroxytetradecanoyl-[acyl-carrier protein]. (3R)-3-Hydroxytetradecanoyl-[acyl-carrier protein] + NADP+ <=> 3-Oxotetradecanoyl-[acp] + NADPH + H+ (R04566, EC 2.3.1.85). Catalysed by fatty acid synthase, animal type: FASN1.
23) (3R)-3-Hydroxytetradecanoyl-[acyl-carrier protein] <=> trans-Tetradec-2-enoyl-[acp]. (3R)-3-Hydroxytetradecanoyl-[acyl-carrier protein] <=> trans-Tetradec-2-enoyl-[acp] + H2O (R04568, EC 2.3.1.85). Catalysed by fatty acid synthase, animal type: FASN1.
24) trans-Tetradec-2-enoyl-[acp] <=> Tetradecanoyl-[acp]. Tetradecanoyl-[acp] + NADP+ <=> trans-Tetradec-2-enoyl-[acp] + NADPH + H+ (R04967, EC 2.3.1.85, 1.3.1.-). Catalysed by fatty acid synthase, animal type: FASN1; mitochondrial enoyl-[acyl-carrier protein] reductase / trans-2-enoyl-CoA reductase: 128702127.
25) Tetradecanoyl-[acp] + Malonyl-[acyl-carrier protein] => 3-Oxohexadecanoyl-[acp]. Tetradecanoyl-[acp] + Malonyl-[acyl-carrier protein] <=> 3-Oxohexadecanoyl-[acp] + CO2 + Acyl-carrier protein (R04968, EC 2.3.1.179, 2.3.1.85). Catalysed by fatty acid synthase, animal type: FASN1; 3-oxoacyl-[acyl-carrier-protein] synthase II: 128698556.
26) 3-Oxohexadecanoyl-[acp] <=> (3R)-3-Hydroxypalmitoyl-[acyl-carrier protein]. (3R)-3-Hydroxypalmitoyl-[acyl-carrier protein] + NADP+ <=> 3-Oxohexadecanoyl-[acp] + NADPH + H+ (R04543, EC 2.3.1.85). Catalysed by fatty acid synthase, animal type: FASN1.
27) (3R)-3-Hydroxypalmitoyl-[acyl-carrier protein] <=> trans-Hexadec-2-enoyl-[acp]. (3R)-3-Hydroxypalmitoyl-[acyl-carrier protein] <=> trans-Hexadec-2-enoyl-[acp] + H2O (R04544, EC 2.3.1.85). Catalysed by fatty acid synthase, animal type: FASN1.
28) trans-Hexadec-2-enoyl-[acp] <=> Hexadecanoyl-[acp]. Hexadecanoyl-[acp] + NADP+ <=> trans-Hexadec-2-enoyl-[acp] + NADPH + H+ (R04970, EC 2.3.1.85, 1.3.1.-). Catalysed by fatty acid synthase, animal type: FASN1; mitochondrial enoyl-[acyl-carrier protein] reductase / trans-2-enoyl-CoA reductase: 128702127.

Fatty acid biosynthesis, initiation (module M00082, complete in this genome):
1) Acetyl-CoA <=> Malonyl-CoA. ATP + Acetyl-CoA + HCO3- <=> ADP + Orthophosphate + Malonyl-CoA (R00742, EC 6.4.1.2). Catalysed by acetyl-CoA carboxylase / biotin carboxylase 1: ACC (128700367).
2) Malonyl-CoA => Malonyl-[acyl-carrier protein]. Malonyl-CoA + Acyl-carrier protein <=> CoA + Malonyl-[acyl-carrier protein] (R01626, EC 2.3.1.39, 2.3.1.85). Catalysed by [acyl-carrier-protein] S-malonyltransferase: beg (128689681); fatty acid synthase, animal type: FASN1.
3) From the substrate of step 1: Acetyl-CoA => Acetyl-[acyl-carrier protein]. Acetyl-CoA + Acyl-carrier protein <=> CoA + Acetyl-[acyl-carrier protein] (R01624, EC 2.3.1.85). Catalysed by fatty acid synthase, animal type: FASN1.
4) Acetyl-[acyl-carrier protein] + Malonyl-[acyl-carrier protein] => Acetoacetyl-[acp]. Reaction R04355 (FASN1, 128698556), as in step 1 of module M00083.

Further reactions:
  Hexadecanoic acid => Palmitoyl-CoA. ATP + Hexadecanoic acid + CoA <=> AMP + Palmitoyl-CoA + Diphosphate (R01280, EC 6.2.1.3). Catalysed by long-chain-fatty-acid---CoA ligase: 128688910, Acsl (128701504), 128703752; long-chain-fatty-acid---CoA ligase: 128694404.
  Acyl-[acyl-carrier protein] + Malonyl-[acyl-carrier protein] => 3-Oxoacyl-[acyl-carrier protein]. Acyl-[acyl-carrier protein] + Malonyl-[acyl-carrier protein] <=> 3-Oxoacyl-[acyl-carrier protein] + CO2 + Acyl-carrier protein (R02768, EC 2.3.1.179). Catalysed by 3-oxoacyl-[acyl-carrier-protein] synthase II: 128698556.
  trans-2,3-Dehydroacyl-[acyl-carrier protein] <=> Acyl-[acyl-carrier protein]. Acyl-[acyl-carrier protein] + NADP+ <=> trans-2,3-Dehydroacyl-[acyl-carrier protein] + NADPH + H+ (R01404, EC 1.3.1.-). Catalysed by fatty acid synthase, animal type: FASN1; mitochondrial enoyl-[acyl-carrier protein] reductase / trans-2-enoyl-CoA reductase: 128702127.
  Hexadecanoyl-[acp] + Malonyl-[acyl-carrier protein] => 3-Oxostearoyl-[acp]. Hexadecanoyl-[acp] + Malonyl-[acyl-carrier protein] <=> 3-Oxostearoyl-[acp] + Acyl-carrier protein + CO2 (R07762, EC 2.3.1.179). Catalysed by 3-oxoacyl-[acyl-carrier-protein] synthase II: 128698556.
  Tetradecanoyl-[acp] => Tetradecanoic acid. Tetradecanoyl-[acp] + H2O <=> Acyl-carrier protein + Tetradecanoic acid (R08159, EC 3.1.2.14). Catalysed by fatty acid synthase, animal type: FASN1.
  Hexadecanoyl-[acp] => Hexadecanoic acid. Hexadecanoyl-[acp] + H2O <=> Acyl-carrier protein + Hexadecanoic acid (R01706, EC 2.3.1.85). Catalysed by fatty acid synthase, animal type: FASN1.
  Malonyl-CoA + Acetyl-CoA => Long-chain fatty acid. Acetyl-CoA + n Malonyl-CoA + 2n NADPH + 2n H+ <=> Long-chain fatty acid + n CO2 + 2n NADP+ + (n+1) CoA + n H2O (R05188, EC 2.3.1.85). Catalysed by fatty acid synthase, animal type: FASN1.
  Long-chain fatty acid => Long-chain acyl-CoA. ATP + Long-chain fatty acid + CoA <=> AMP + Diphosphate + Long-chain acyl-CoA (R00390, EC 6.2.1.3). Catalysed by long-chain-fatty-acid---CoA ligase: 128688910, Acsl, 128703752; long-chain-fatty-acid---CoA ligase: 128694404.
  Malonate => Malonyl-CoA. ATP + Malonate + CoA <=> AMP + Diphosphate + Malonyl-CoA (R12300, EC 6.2.1.76, 6.2.1.-). Catalysed by malonyl-CoA/methylmalonyl-CoA synthetase: Acsf3 (128698932).

Other genes on the map:
  ND-ACP (128695641): acyl carrier protein, mitochondrial isoform X1 [K03955]
  128697757: (3R)-3-hydroxyacyl-CoA dehydrogenase-like [K13370; EC 1.1.1.62, 1.1.1.239]
  128697758: (3R)-3-hydroxyacyl-CoA dehydrogenase [K13370; EC 1.1.1.62, 1.1.1.239]

Modules complete in this genome:
  beta-Oxidation, acyl-CoA synthesis (M00086)
  Fatty acid biosynthesis, initiation (M00082)
  Fatty acid biosynthesis, elongation (M00083)
